MapMan bin: Protein translocation > mitochondrion > inner mitochondrion membrane presequence-dependent insertion system
Species: Zea mays
Database: MapMan bin assignment (MapMan store resource 537)
Identifier: 23.2.5
Parent bin: Protein translocation > mitochondrion
Child terms with annotated genes: Protein translocation > mitochondrion > inner mitochondrion membrane presequence-dependent insertion system > membrane insertase (Oxa1) (2)

Protein translocation > mitochondrion > inner mitochondrion membrane presequence-dependent insertion system > membrane insertase (Oxa1) (2):
- LOC103630827 (mitochondrial inner membrane protein OXA1-like)
- LOC100382702 (Mitochondrial inner membrane protein OXA1)
